One subsystem of AGORA2 Slackia faecicanis DSM 17537, a genome-scale metabolic model of Slackia faecicanis DSM 17537, version 2.01: 8 reactions and 7 genes.

reaction | equation | compartment | EC | gene rule | PMID
acyl-carrier protein synthase | apoprotein + CoA => acyl carrier protein + H+ + adenosine 3,5-bismonophosphate(4-) | cytosol | 2.7.8.7 | Slackia_faecicanis_DSM_17537__.RAST.CDS.1594 | -
2 dehydropantoate 2 reductase | 2-Dehydropantoate + H+ + NADPH <=> NADP+ + (R)-Pantoate | cytosol | 1.1.1.169 | Slackia_faecicanis_DSM_17537__.RAST.CDS.1481 | -
Pantothenate Kinase | ATP + (R)-Pantothenate => D-4-Phosphopantothenate + ADP + H+ | cytosol | 2.7.1.33 | Slackia_faecicanis_DSM_17537__.RAST.CDS.1156 | -
Phosphopantothenate-Cysteine Ligase | D-4-Phosphopantothenate + ATP + L-cysteine => N-((R)-4-Phosphopantothenoyl)-L-cysteine + AMP + H+ + Diphosphate | cytosol | 6.3.2.-, 6.3.2.5 | Slackia_faecicanis_DSM_17537__.RAST.CDS.419 or Slackia_faecicanis_DSM_17537__.RAST.CDS.1157 | -
Phosphopantothenoylcysteine Decarboxylase | N-((R)-4-Phosphopantothenoyl)-L-cysteine + H+ => CO2 + Pantetheine 4-phosphate | cytosol | 4.1.1.36 | (Slackia_faecicanis_DSM_17537__.RAST.CDS.1157 or Slackia_faecicanis_DSM_17537__.RAST.CDS.419) and (Slackia_faecicanis_DSM_17537__.RAST.CDS.1157 or Slackia_faecicanis_DSM_17537__.RAST.CDS.419) | -
Phosphopantetheine Adenylyltransferase (Ec 2.7.7.3) | ATP + H+ + Pantetheine 4-phosphate => Dephospho-CoA + Diphosphate | cytosol | - | Slackia_faecicanis_DSM_17537__.RAST.CDS.376 | -
Dephospho Coenzyme A Kinase | ATP + Dephospho-CoA => ADP + CoA + H+ | cytosol | 2.7.1.24 | Slackia_faecicanis_DSM_17537__.RAST.CDS.873 | -
(R)-4-Phosphopantothenate:L-Cysteine Ligase Ec:6.3.2.5 | D-4-Phosphopantothenate + CTP + L-cysteine => N-((R)-4-Phosphopantothenoyl)-L-cysteine + CMP + H+ + Diphosphate | cytosol | 6.3.2.5 | Slackia_faecicanis_DSM_17537__.RAST.CDS.1157 or Slackia_faecicanis_DSM_17537__.RAST.CDS.419 | -

Subsystem: CoA synthesis